Steroid degradation - Amycolatopsis methanolica
KEGG pathway amq00984
Organism: Amycolatopsis methanolica (Prokaryotes > Bacteria > Actinomycetota > Amycolatopsis)
Projected from a reference pathway through KEGG orthologs, so not all of it need apply to this organism.
Class: Metabolism > Xenobiotics biodegradation and metabolism

[Reactions]
* Cholesterol => Cholest-4-en-3-one. Cholesterol + Oxygen <=> Cholest-4-en-3-one + Hydrogen peroxide (R01459, EC 1.1.3.6). Catalysed by cholesterol oxidase: pteG (AMETH_1909), choD (AMETH_0745), choD (AMETH_3345), pteG (AMETH_5766), choD (AMETH_6096).
* Cholest-4-en-3-one => Delta4-Dafachronic acid. Cholest-4-en-3-one + 6 Reduced ferredoxin + 6 H+ + 3 Oxygen <=> Delta4-Dafachronic acid + 6 Oxidized ferredoxin + 4 H2O (R11357, EC 1.14.15.29). Catalysed by cholest-4-en-3-one 26-monooxygenase: AMETH_4822.
* Androstenedione => Androsta-1,4-diene-3,17-dione. Androstenedione + Acceptor <=> Androsta-1,4-diene-3,17-dione + Reduced acceptor (R09884, EC 1.3.99.4). Catalysed by 3-oxosteroid 1-dehydrogenase: AMETH_4840.
* Androsta-1,4-diene-3,17-dione => 9alpha-Hydroxyandrosta-1,4-diene-3,17-dione. Androsta-1,4-diene-3,17-dione + 2 Reduced ferredoxin + 2 H+ + Oxygen <=> 9alpha-Hydroxyandrosta-1,4-diene-3,17-dione + 2 Oxidized ferredoxin + H2O (R09860, EC 1.14.15.30). Catalysed by 3-ketosteroid 9alpha-monooxygenase subunit A: AMETH_4841; 3-ketosteroid 9alpha-monooxygenase subunit B: AMETH_4843.
* 3-Hydroxy-9,10-secoandrosta-1,3,5(10)-triene-9,17-dione => 3,4-Dihydroxy-9,10-secoandrosta-1,3,5(10)-triene-9,17-dione. 3-Hydroxy-9,10-secoandrosta-1,3,5(10)-triene-9,17-dione + Reduced FMN + Oxygen <=> 3,4-Dihydroxy-9,10-secoandrosta-1,3,5(10)-triene-9,17-dione + FMN + H2O (R09819, EC 1.14.14.12). Catalysed by 3-hydroxy-9,10-secoandrosta-1,3,5(10)-triene-9,17-dione monooxygenase: AMETH_4838; 3-hydroxy-9,10-secoandrosta-1,3,5(10)-triene-9,17-dione monooxygenase reductase component: AMETH_4835.
* 3,4-Dihydroxy-9,10-secoandrosta-1,3,5(10)-triene-9,17-dione => 3-Hydroxy-5,9,17-trioxo-4,5:9,10-disecoandrosta-1(10),2-dien-4-oate. 3,4-Dihydroxy-9,10-secoandrosta-1,3,5(10)-triene-9,17-dione + Oxygen <=> 3-Hydroxy-5,9,17-trioxo-4,5:9,10-disecoandrosta-1(10),2-dien-4-oate (R04597, EC 1.13.11.25). Catalysed by 3,4-dihydroxy-9,10-secoandrosta-1,3,5(10)-triene-9,17-dione 4,5-dioxygenase: AMETH_4836.
* 3-Hydroxy-5,9,17-trioxo-4,5:9,10-disecoandrosta-1(10),2-dien-4-oate => 3-[(3aS,4S,7aS)-7a-Methyl-1,5-dioxo-octahydro-1H-inden-4-yl]propanoate. 3-Hydroxy-5,9,17-trioxo-4,5:9,10-disecoandrosta-1(10),2-dien-4-oate + H2O <=> 3-[(3aS,4S,7aS)-7a-Methyl-1,5-dioxo-octahydro-1H-inden-4-yl]propanoate + (2Z,4Z)-2-Hydroxyhexa-2,4-dienoate (R09883, EC 3.7.1.17). Catalysed by 4,5:9,10-diseco-3-hydroxy-5,9,17-trioxoandrosta-1(10),2-diene-4-oate hydrolase: mhpC (AMETH_4837).
* 3-[(3aS,4S,7aS)-7a-Methyl-1,5-dioxo-octahydro-1H-inden-4-yl]propanoate => 3-[(3aS,4S,7aS)-7a-Methyl-1,5-dioxo-octahydro-1H-inden-4-yl]propanoyl-CoA. ATP + 3-[(3aS,4S,7aS)-7a-Methyl-1,5-dioxo-octahydro-1H-inden-4-yl]propanoate + CoA <=> AMP + Diphosphate + 3-[(3aS,4S,7aS)-7a-Methyl-1,5-dioxo-octahydro-1H-inden-4-yl]propanoyl-CoA (R10769, EC 6.2.1.41). Catalysed by HIP---CoA ligase: AMETH_1197, AMETH_4459.
* 5alpha-Androstane-3,17-dione => Androstenedione. 5alpha-Androstane-3,17-dione + Acceptor <=> Androstenedione + Reduced acceptor (R01834, EC 1.3.99.5). Catalysed by 3-oxo-5alpha-steroid 4-dehydrogenase: AMETH_4839.
* 5-Androstene-3,17-dione <=> Androstenedione (R09955, EC 5.3.3.1). Catalysed by steroid Delta-isomerase: AMETH_1705.
